Organism: Brassica napus
Source: MapMan bin assignment (PLAZA 5.0)

Genes assigned to this bin (2):
- A10p03070
- C05p02830

MapMan bin: RNA processing > ribonuclease activities > RNA-dependent RNase P complex > component RPP14/POP5
Identifier: 16.6.3.5
Parent bin: RNA processing > ribonuclease activities > RNA-dependent RNase P complex
